Organism: Salinisphaera orenii subsp. orenii MK-B5. Proteins placed by automatic annotation (unreviewed entries).

Member: anhydro-N-acetylmuramic acid kinase (EC 2.7.1.170). Genes: anmK (SAOR_15720, A0A423PFG6)
  1,6-anhydro-N-acetyl-beta-muramate + ATP + H2O = N-acetyl-D-muramate 6-phosphate + ADP + H(+) [RHEA:24952]

Pathway: 1,6-anhydro-N-acetylmuramate degradation (amino-sugar metabolism) in Salinisphaera orenii subsp. orenii MK-B5.
